Phenylalanine metabolism in Leishmania mexicana (strain MHOM/GT/2001/U1103)
Subsystem of Path2Models BMID000000142784, a genome-scale metabolic model of Leishmania mexicana (strain MHOM/GT/2001/U1103). It holds 6 reactions and 5 genes.
The model assigns no subsystems; reactions are grouped by the KEGG pathway of their KEGG reaction, so a group may be only a fragment of its pathway. Arrows are two-way because the pipeline did not curate directions.

- 2-oxoglutarate + L-phenylalanine <=> keto-phenylpyruvate + L-glutamate in the intracellular. L-Phenylalanine:2-oxoglutarate aminotransferase (EC 2.6.1.1, 2.6.1.24, 2.6.1.42, 2.6.1.5, 2.6.1.57, 2.6.1.58, 2.6.1.60, 2.6.1.7, 2.6.1.9), encoded by LMXM_36_2360 or LMXM_24_0370 or LMXM_34_0820.
- H2O + NAD(+) + L-phenylalanine <=> H(+) + NADH(2-) + NH4(+) + keto-phenylpyruvate in the intracellular. L-phenylalanine:NAD+ oxidoreductase (deaminating) (EC 1.4.1.20, 1.4.1.9), encoded by LMXM_24_0370 or LMXM_34_0820 or LMXM_36_2360.
- H2O + dioxygen + L-phenylalanine <=> NH4(+) + keto-phenylpyruvate + hydrogen peroxide in the intracellular. L-Phenylalanine:oxygen oxidoreductase (deaminating) (EC 1.4.3.2), encoded by LMXM_24_0370 or LMXM_34_0820 or LMXM_36_2360.
- pyruvate + L-phenylalanine <=> keto-phenylpyruvate + L-alanine zwitterion in the intracellular. L-phenylalanine:pyruvate aminotransferase (EC 2.6.1.58), encoded by LMXM_24_0370 or LMXM_34_0820 or LMXM_36_2360.
- 5,6,7,8-tetrahydrobiopterin + dioxygen + L-phenylalanine <=> H2O + D-erythro-7,8-dihydrobiopterin + L-tyrosine zwitterion in the intracellular. L-Phenylalanine,tetrahydrobiopterin:oxygen oxidoreductase (4-hydroxylating) (EC 1.14.16.1), encoded by LMXM_28_1280.
- H2O + 2,3-didehydroadipoyl-CoA <=> 3-hydroxyadipyl-CoA in the intracellular. (3S)-3-hydroxyacyl-CoA hydro-lyase (EC 4.2.1.17), encoded by LMXM_08_29_2310.